# Cellular respiration > tricarboxylic acid cycle > succinate dehydrogenase complex

Organism: Lonicera japonica
Source: MapMan bin assignment (PLAZA 5.0)

Cellular respiration > tricarboxylic acid cycle > succinate dehydrogenase complex > components (7):
Lju41C45G5, Lj4A775T68, Lj4C200G5, Lj2E351T1, Lj5C9T2, Lj5C589T2, Lj7A604G59

Cellular respiration > tricarboxylic acid cycle > succinate dehydrogenase complex > assembly (2):
- Lj9C488G13
- Lj5A86T66

Identifier: 2.3.6
Parent bin: Cellular respiration > tricarboxylic acid cycle
Child terms with annotated genes: Cellular respiration > tricarboxylic acid cycle > succinate dehydrogenase complex > components (7); Cellular respiration > tricarboxylic acid cycle > succinate dehydrogenase complex > assembly (2)
